Organism: Aminipila terrae. Proteins placed by automatic annotation (unreviewed entries).

Sub-pathway: D-glyceraldehyde 3-phosphate and acetaldehyde from 2-deoxy-alpha-D-ribose 1-phosphate
Step 2 of 2: deoxyribose-phosphate aldolase (EC 4.1.2.4). Genes: deoC (Ami3637_12045, A0A6P1MMZ5)
  2-deoxy-D-ribose 5-phosphate = D-glyceraldehyde 3-phosphate + acetaldehyde [RHEA:12821]

Pathway: 2-deoxy-D-ribose 1-phosphate degradation (carbohydrate degradation) in Aminipila terrae.
